Pathway: Mismatch repair - Rickettsia felis
KEGG pathway rfe03430
Organism: Rickettsia felis (Prokaryotes > Bacteria > Alphaproteobacteria > Rickettsia)
Projected from a reference pathway through KEGG orthologs, so not all of it need apply to this organism.
Class: Genetic Information Processing > Replication and repair

Genes
- mutS (RF_0483): DNA mismatch repair protein MutS [K03555]
- mutL (RF_1387): DNA mismatch repair protein MutL [K03572]
- uvrD (RF_0687): DNA helicase II [K03657; EC 5.6.2.4]
- xseA (RF_0253): Exodeoxyribonuclease VII, large subunit [K03601; EC 3.1.11.6]
- xseB (RF_0557): Exodeoxyribonuclease VII small subunit [K03602; EC 3.1.11.6]
- recJ (RF_0763): Single-stranded-DNA-specific exonuclease RecJ [K07462; EC 3.1.-.-]
- ssb (RF_1325): Single-stranded DNA-binding protein [K03111]
- dnaE (RF_1244): DNA polymerase III alpha chain [K02337; EC 2.7.7.7]
- dnaN (RF_0649): DNA polymerase III beta chain [K02338; EC 2.7.7.7]
- dnaX (RF_1364): DNA polymerase III gamma and tau chains [K02343; EC 2.7.7.7]
- holA (RF_1078): DNA polymerase III, delta subunit [K02340; EC 2.7.7.7]
- holB (RF_1107): DNA polymerase III delta subunit [K02341; EC 2.7.7.7]
- dnaQ (RF_0176): DNA polymerase III epsilon chain [K02342; EC 2.7.7.7]
- DNA polymerase III subunit epsilon (RF_p34): DNA polymerase III, epsilon subunit-like protein [K02342; EC 2.7.7.7]
- RF_p53: DNA polymerase III, epsilon subunit-like protein [K02342; EC 2.7.7.7]
- RF_pd53: DNA polymerase III, epsilon subunit-like protein [K02342; EC 2.7.7.7]
- RF_1375: unknown [K02339; EC 2.7.7.7]
- ligA (RF_0192): DNA ligase, NAD-dependent [K01972; EC 6.5.1.2]
- dam (RF_0123): Site-specific DNA adenine methylase [K06223; EC 2.1.1.72]
